Organism: Tarenaya hassleriana
Source: MapMan bin assignment (PLAZA 5.0)

MATE family (58):
THA.LOC104826676, THA.LOC104800107, THA.LOC104827247, THA.LOC104825847, THA.LOC104805590, THA.LOC104807760, THA.LOC104817320, THA.LOC104803392, THA.LOC104798776, THA.LOC104823355, THA.LOC104815480, THA.LOC104811966, THA.LOC104821162, THA.LOC104808045, THA.LOC104816898, THA.LOC104827248, THA.LOC104807762, THA.LOC104819295, THA.LOC104806045, THA.LOC104806352, THA.LOC104827163, THA.LOC104801416, THA.LOC104799055, THA.LOC104805287, THA.LOC104806950,
THA.LOC104809507, THA.LOC104825661, THA.LOC104809048, THA.LOC104821754, THA.LOC104802287, THA.LOC104810146, THA.LOC104809051, THA.LOC104823686, THA.LOC104824738, THA.LOC104804003, THA.LOC104802434, THA.LOC104824019, THA.LOC104824005, THA.LOC104802694, THA.LOC104799931, THA.LOC104810248, THA.LOC104825092, THA.LOC104820097, THA.LOC104812158, THA.LOC104818912, THA.LOC104811478, THA.LOC104812966, THA.LOC104811293, THA.LOC104813911, THA.LOC104807764,
THA.LOC104806373, THA.LOC104818823, THA.LOC104814717, THA.LOC104813909, THA.LOC104807212, THA.LOC104805795, THA.LOC104822587, THA.LOC104805588

Lipid-linked oligosaccharide transporter (1):
THA.LOC104819414

MapMan bin: Solute transport > carrier-mediated transport > MOP superfamily
Identifier: 24.2.4
Parent bin: Solute transport > carrier-mediated transport
Child terms with annotated genes: Solute transport > carrier-mediated transport > MOP superfamily > MATE family (58); Solute transport > carrier-mediated transport > MOP superfamily > lipid-linked oligosaccharide transporter (RFT) (1)
